Lipoprotein biosynthesis (diacylglyceryl transfer) in Legionella fallonii LLAP-10

Class: Protein modification. Proteins placed by automatic annotation (unreviewed entries).

Member: phosphatidylglycerol--prolipoprotein diacylglyceryl transferase (EC 2.5.1.145). Genes: lgt (LFA_3601, A0A098GA86)
  L-cysteinyl-[prolipoprotein] + a 1,2-diacyl-sn-glycero-3-phospho-(1'-sn-glycerol) = an S-1,2-diacyl-sn-glyceryl-L-cysteinyl-[prolipoprotein] + sn-glycerol 1-phosphate + H(+) [RHEA:56712]
